Organism: Jiangella alkaliphila. Proteins placed by automatic annotation (unreviewed entries).

Sub-pathway: UDP-N-acetyl-alpha-D-glucosamine from N-acetyl-alpha-D-glucosamine 1-phosphate
Step 1 of 1: UDP-N-acetylglucosamine diphosphorylase (EC 2.7.7.23); glucosamine-1-phosphate N-acetyltransferase (EC 2.3.1.157). Genes: glmU (SAMN04488563_2191, A0A1H2J0V4)
  N-acetyl-alpha-D-glucosamine 1-phosphate + UTP + H(+) = UDP-N-acetyl-alpha-D-glucosamine + diphosphate [RHEA:13509]
  alpha-D-glucosamine 1-phosphate + acetyl-CoA = N-acetyl-alpha-D-glucosamine 1-phosphate + CoA + H(+) [RHEA:13725]

Pathway: UDP-N-acetyl-alpha-D-glucosamine biosynthesis (nucleotide-sugar biosynthesis) in Jiangella alkaliphila.
